Organism: Physcomitrium patens
Source: MapMan bin assignment (PLAZA 5.0)

Phosphometabolite transporter (9):
LOC112273391, LOC112273592, LOC112280424, LOC112281503, LOC112281772, LOC112289908, LOC112289919, Pp3c12_10640, Pp3c24_1460

Nucleotide sugar transporter (4):
LOC112285492 LOC112273501 LOC112275793 LOC112287602

Nucleotide sugar transporter (2):
- Pp3c11_18310
- LOC112284219 (putative sugar phosphate/phosphate translocator At3g11320)

Phosphometabolite transporter (2):
LOC112281659 LOC112277785

Nucleotide sugar transporter (8):
LOC112278506, LOC112278507, LOC112282114, LOC112282581, LOC112284622, LOC112288766, LOC112293397, LOC112293779

Nucleotide sugar transporter (5):
LOC112292849 LOC112275539 LOC112272959 LOC112291443 LOC112286154

Nucleotide sugar transporter (6):
- LOC112277047 (UDP-galactose/UDP-glucose transporter 4-like)
- LOC112278910 (UDP-galactose/UDP-glucose transporter 3)
- LOC112278920 (UDP-galactose/UDP-glucose transporter 3)
- LOC112291772 (UDP-galactose/UDP-glucose transporter 5B)
- Pp3c11_9530
- Pp3c8_12150

Nucleotide sugar transporter (2):
- LOC112287861 (CMP-sialic acid transporter 5)
- LOC112291005 (CMP-sialic acid transporter 5)

Nucleotide sugar transporter (1):
LOC112282081

Nucleotide sugar transporter (4):
LOC112288773 LOC112277433 LOC112284381 LOC112288413

Nucleotide sugar transporter (1):
LOC112280444

MapMan bin: Solute transport > carrier-mediated transport > DMT superfamily > NST-TPT group
Identifier: 24.2.1.1
Parent bin: Solute transport > carrier-mediated transport > DMT superfamily
Child terms with annotated genes: Solute transport > carrier-mediated transport > DMT superfamily > NST-TPT group > phosphometabolite transporter (TPT/PPT/GPT/XPT) (9); Solute transport > carrier-mediated transport > DMT superfamily > NST-TPT group > nucleotide sugar transporter (UAfT) (4); Solute transport > carrier-mediated transport > DMT superfamily > NST-TPT group > nucleotide sugar transporter (UUAT) (2); Solute transport > carrier-mediated transport > DMT superfamily > NST-TPT group > phosphometabolite transporter (KVAG) (2); Solute transport > carrier-mediated transport > DMT superfamily > NST-TPT group > nucleotide sugar transporter (URGT/UXT) (8); Solute transport > carrier-mediated transport > DMT superfamily > NST-TPT group > nucleotide sugar transporter (GONST1/2/3/4) (5); Solute transport > carrier-mediated transport > DMT superfamily > NST-TPT group > nucleotide sugar transporter (UTR1/5) (6); Solute transport > carrier-mediated transport > DMT superfamily > NST-TPT group > nucleotide sugar transporter (UTR6) (2); Solute transport > carrier-mediated transport > DMT superfamily > NST-TPT group > nucleotide sugar transporter (CSTLP) (1); Solute transport > carrier-mediated transport > DMT superfamily > NST-TPT group > nucleotide sugar transporter (UTR7) (4); Solute transport > carrier-mediated transport > DMT superfamily > NST-TPT group > nucleotide sugar transporter (ROCK) (1)
